Valine, leucine and isoleucine degradation in Salinicoccus qingdaonensis CGMCC 1 8895
Subsystem of EMBL GEMs Salinicoccus qingdaonensis CGMCC 1 8895, a genome-scale metabolic model of Salinicoccus qingdaonensis CGMCC 1 8895. It holds 3 reactions and 3 genes.
The model file names no subsystems; reactions are grouped by the subsystem or pathway that their identifiers have in BiGG, VMH, KEGG or MetaCyc, so a group may be only a fragment of its pathway.

reaction | equation | compartment | EC | gene rule | PMID
OIVD1r: 2-oxoisovalerate dehydrogenase (acylating; 4-methyl-2-oxopentaoate) | 4-Methyl-2-oxopentanoate + CoA + NAD+ => CO2 + NADH + Isovaleryl-CoA | cytosol | 1.2.1.25 | WP_092984956.1 and WP_092984958.1 and WP_092985030.1 | -
OIVD2: 2-oxoisovalerate dehydrogenase (acylating; 3-methyl-2-oxobutanoate) | 3-Methyl-2-oxobutanoate + CoA + NAD+ => CO2 + NADH + Isobutyryl-CoA | cytosol | 1.2.1.25 | WP_092984956.1 and WP_092984958.1 and WP_092985030.1 | -
OIVD3: 2-oxoisovalerate dehydrogenase (acylating; 3-methyl-2-oxopentanoate) | (S)-3-Methyl-2-oxopentanoate + CoA + NAD+ => CO2 + NADH + 2-Methylbutanoyl-CoA | cytosol | 1.2.1.25 | WP_092984956.1 and WP_092984958.1 and WP_092985030.1 | -

Genes: WP_092984956.1, WP_092984958.1, WP_092985030.1